Urate degradation in Streptomyces turgidiscabies Car8

Class: Purine metabolism. Proteins placed by automatic annotation (unreviewed entries).

Sub-pathway: (S)-allantoin from urate
Step 1 of 3: factor independent urate hydroxylase (EC 1.7.3.3). Genes: pucL (STRTUCAR8_08719, L7FI28)
  urate + O2 + H2O = 5-hydroxyisourate + H2O2 [RHEA:21368]
